Organism: Tetranychus urticae. Proteins placed by automatic annotation (unreviewed entries).

Sub-pathway: alpha-D-mannose 1-phosphate from D-fructose 6-phosphate
Step 1 of 2: mannose-6-phosphate isomerase (EC 5.3.1.8). Genes: tetur06g00740 (T1K6J7)
  D-mannose 6-phosphate = D-fructose 6-phosphate [RHEA:12356]
Step 2 of 2: phosphomannomutase (EC 5.4.2.8). Genes: 107366430 (T1KR88)
  alpha-D-mannose 1-phosphate = D-mannose 6-phosphate [RHEA:11140]

Not placed at a step:
Other members. Genes: 107371637 (T1JXI8), tetur17g03900 (T1KQF1)

Pathway: GDP-alpha-D-mannose biosynthesis (nucleotide-sugar biosynthesis) in Tetranychus urticae.
